Organism: Pseudomonas aeruginosa
Category: Metabolite Pathway / Metabolic
Propagated by homology from SMP0000940

Description
The sulfur metabolism pathway starts in three possible ways. The first is the uptake of sulfate through an active transport reaction via a sulfate transport system containing an ATP-binding protein which hydrolyses ATP. Sulfate is converted by the sulfate adenylyltransferase enzymatic complex to adenosine phosphosulfate through the addition of adenine from a molecule of ATP, along with one phosphate group. Adenosine phosphosulfate is further converted to phoaphoadenosine phosphosulfate through an ATP hydrolysis and dehydrogenation reaction by the adenylyl-sulfate kinase. Phoaphoadenosine phosphosulfate is finally dehydrogenated and converted to sulfite by phosphoadenosine phosphosulfate reductase. This reaction requires magnesium, and adenosine 3',5'-diphosphate is the bi-product. A thioredoxin is also oxidized. Sulfite can also be produced from the dehydrogenation of cyanide along with the conversion of thiosulfate to thiocyanate by the thiosulfate sulfurtransferase enzymatic complex. Sulfite next undergoes a series of reactions that lead to the production of pyruvic acid, which is a precursor for pathways such as gluconeogenesis. The first reaction in this series is the conversion of sulfite to hydrogen sulfide through hygrogenation and the deoxygenation of sulfite to form a water molecule. The reaction is catalyzed by the sulfite reductase [NADPH] flavoprotein alpha and beta components. Siroheme, 4Fe-4S, flavin mononucleotide, and FAD function as cofactors or prosthetic groups. Hydrogen sulfide next undergoes dehydrogenation in a reversible reaction to form L-Cysteine and acetic acid, via the cysteine synthase complex and the coenzyme pyridoxal 5'-phosphate. L-Cysteine is dehydrogenated and converted to 2-aminoacrylic acid (a bronsted acid) and hydrogen sulfide(which may be reused) by a larger enzymatic complex composed of cysteine synthase A/B, protein malY, cystathionine-β-lyase, and tryptophanase, along with the coenzyme pyridoxal 5'-phosphate. 2-aminoacrylic acid isomerizes to 2-iminopropanoate, which along with a water molecule and a hydrogen ion is lastly converted to pyruvic acid and ammonium in a spontaneous fashion. The second possible initial starting point for sulfur metabolism is the import of taurine(an alternate sulfur source) into the cytoplasm via the taurine ABC transporter complex. Taurine, oxoglutaric acid, and oxygen are converted to sulfite by the alpha-ketoglutarate-dependent taurine dioxygenase. Carbon dioxide, succinic acid, and aminoacetaldehyde are bi-products of this reaction. Sulfite next enters pyruvic acid synthesis as already described. The third variant of sulfur metabolism starts with the import of an alkyl sulfate, in this case 1-butanesulfonate, into the cytoplasm via an aliphatic sulfonate ABC transporter complex which hydrolyses ATP. 1-butanesulfonate is dehydrogenated and along with oxygen is converted to sulfite and betaine aldehyde by the FMNH2-dependent alkanesulfonate monooxygenase enzyme. Water and flavin mononucleotide(which is used in a subsequent reaction as a prosthetic group) are also produced. Sulfite is next converted to pyruvic acid by the process already described.

Proteins
Aliphatic sulfonates import ATP-binding protein SsuB 2 (ssuB2, Q02QT1); Thiosulfate sulfurtransferase GlpE (glpE, A6UZ93); Spermidine/putrescine import ATP-binding protein PotA (potA, Q02R79); Phosphoadenosine phosphosulfate reductase (cysH, B7VBC3); Probable adenylyl-sulfate kinase (P29811); Sulfate adenylyltransferase subunit 2 (cysD, A6VBB6)

Metabolites
1-butanesulfonate; 2-Aminoacrylic acid; 2-iminopropanoate; Acetic acid; Adenosine 3',5'-diphosphate; Adenosine diphosphate; Adenosine phosphosulfate; Adenosine triphosphate; Aminoacetaldehyde; Ammonium; Carbon dioxide; Cyanide; FMNH2; Flavin Mononucleotide; Hydrogen Ion; Hydrogen sulfide; L-Cysteine; NADP; NADPH; O-Acetylserine; Oxoglutaric acid; Oxygen; Phosphate; Phosphoadenosine phosphosulfate; Pyrophosphate; Pyruvic acid; Succinic acid; Sulfate; Sulfite; Taurine; Thiocyanate; Thiosulfate; Water; oxidized thioredoxin; reduced thioredoxin; Betaine aldehyde

Reactions and transport
1. Adenosine triphosphate [Cytosol] + Water [Cytosol] + Sulfate [Periplasmic Space] => Adenosine diphosphate [Cytosol] + Phosphate [Cytosol] + Hydrogen Ion [Cytosol] + Sulfate [Cytosol]; catalysed by sulfate / thiosulfate / selenate / selenite ABC transporter CysAUWSbp (potA) in Inner Membrane
2. Hydrogen Ion + Sulfate + Adenosine triphosphate => Adenosine phosphosulfate + Pyrophosphate; catalysed by sulfate adenylyltransferase (cysD); EC 2.7.7.4
3. Adenosine phosphosulfate + Adenosine triphosphate => Adenosine diphosphate + Hydrogen Ion + Phosphoadenosine phosphosulfate; catalysed by adenylylsulfate kinase; EC 2.7.1.25
4. reduced thioredoxin + Phosphoadenosine phosphosulfate => Sulfite + oxidized thioredoxin + Hydrogen Ion + Adenosine 3',5'-diphosphate; catalysed by 3'-phospho-adenylylsulfate reductase (cysH); EC 1.8.4.8
5. Sulfite + 5 Hydrogen Ion + 3 NADPH => 3 Water + Hydrogen sulfide + NADP; catalysed by sulfite reductase; EC 1.8.1.2
6. Hydrogen sulfide + O-Acetylserine <=> Hydrogen Ion + L-Cysteine + Acetic acid; catalysed by cysteine synthase B, O-acetylserine sulfhydrylase A; EC 2.5.1.47
7. L-Cysteine => Hydrogen sulfide + Hydrogen Ion + 2-Aminoacrylic acid; catalysed by tryptophanase / L-cysteine desulfhydrase, cystathionine-β-lyase / L-cysteine desulfhydrase, O-acetylserine sulfhydrylase A, cysteine synthase B, bifunctional β-cystathionase, PLP-dependent and regulator of maltose regulon
8. 2-Aminoacrylic acid => 2-iminopropanoate; spontaneous
9. Water + 2-iminopropanoate + Hydrogen Ion => Ammonium + Pyruvic acid; spontaneous
10. Water + Phosphoadenosine phosphosulfate <=> Adenosine phosphosulfate + Phosphate; EC 3.1.3.7
11. Adenosine triphosphate [Cytosol] + Water [Cytosol] + 1-butanesulfonate [Periplasmic Space] => Adenosine diphosphate [Cytosol] + Phosphate [Cytosol] + Hydrogen Ion [Cytosol] + 1-butanesulfonate [Cytosol]; catalysed by aliphatic sulfonate ABC transporter (potA) in Inner Membrane
12. FMNH2 + Oxygen + 1-butanesulfonate => Sulfite + Water + Hydrogen Ion + Flavin Mononucleotide + Betaine aldehyde; catalysed by alkanesulfonate monooxygenase, FMNH2-dependent; EC 1.14.14.5
13. Transport: Taurine [Periplasmic Space] => Taurine [Cytosol]; transporter: taurine ABC transporter (ssuB2)
14. Taurine + Oxoglutaric acid + Oxygen => Succinic acid + Sulfite + Hydrogen Ion + Carbon dioxide + Aminoacetaldehyde; EC 1.14.11.17
15. Cyanide + Thiosulfate => Thiocyanate + Sulfite + Hydrogen Ion; catalysed by thiosulfate sulfurtransferase (glpE); EC 2.8.1.1

Linked pathways
Glycolysis and Pyruvate Dehydrogenase (SMP0000807) via Pyruvic acid

References
PMID 9611812, PMID 10984043, PMID 17038190, PMID 28767643, PMID 17416670, PMID 17416668, PMID 7704274, PMID 9218775

Pathway: Sulfur Metabolism (Butanesulfonate) (SMP0121316, PW122624)